Trehalose biosynthesis in Methylobacterium oryzihabitans

Class: Glycan biosynthesis. Proteins placed by automatic annotation (unreviewed entries).

Member: trehalose-phosphatase (EC 3.1.3.12). Genes: otsB (EOE48_23605, A0A3S3U2Y4)
  alpha,alpha-trehalose 6-phosphate + H2O = alpha,alpha-trehalose + phosphate [RHEA:23420]
Other members. Genes: treZ (EOE48_21595, A0A437NXW7)
